A KEGG organism pathway
Organism: Desulfosarcina ovata subsp. sediminis (Prokaryotes > Bacteria > Thermodesulfobacteriota > Desulfosarcina)
Genes are placed on KEGG's reference pathway by orthology. The organism may not use every step.

## Reactions
* 3-[(3aS,4S,5R,7aS)-5-Hydroxy-7a-methyl-1-oxooctahydro-1H-inden-4-yl]-3-oxopropanoyl-CoA => Acetyl-CoA + (3aS,4S,5R,7aS)-5-Hydroxy-7a-methyl-1-oxooctahydro-1H-indene-4-carboxyl-CoA. 3-[(3aS,4S,5R,7aS)-5-Hydroxy-7a-methyl-1-oxooctahydro-1H-inden-4-yl]-3-oxopropanoyl-CoA + CoA <=> (3aS,4S,5R,7aS)-5-Hydroxy-7a-methyl-1-oxooctahydro-1H-indene-4-carboxyl-CoA + Acetyl-CoA (R13479, EC 2.3.1.16). Catalysed by acetyl-CoA acyltransferase: DSCO28_48460.
* 9-Carboxy-6-methyl-3,7-dioxononanoyl-CoA => Acetyl-CoA + 7-Carboxy-4-methyl-5-oxoheptanoyl-CoA. 9-Carboxy-6-methyl-3,7-dioxononanoyl-CoA + CoA <=> 7-Carboxy-4-methyl-5-oxoheptanoyl-CoA + Acetyl-CoA (R13483, EC 2.3.1.16). Catalysed by acetyl-CoA acyltransferase: DSCO28_48460.
* 3,24-Dioxocholest-4-en-26-oyl-CoA => Propanoyl-CoA + 3-Oxochol-4-en-24-oyl-CoA. 3,24-Dioxocholest-4-en-26-oyl-CoA + CoA <=> 3-Oxochol-4-en-24-oyl-CoA + Propanoyl-CoA (R13467, EC 2.3.1.16). Catalysed by acetyl-CoA acyltransferase: DSCO28_48460.
* 3,22-Dioxochol-4-en-24-oyl-CoA => Acetyl-CoA + 3-Oxopregnene-20-carboxyl-CoA. 3,22-Dioxochol-4-en-24-oyl-CoA + CoA <=> 3-Oxopregnene-20-carboxyl-CoA + Acetyl-CoA (R13471, EC 2.3.1.16). Catalysed by acetyl-CoA acyltransferase: DSCO28_48460.

The pathway described above: Steroid degradation - Desulfosarcina ovata subsp. sediminis
KEGG pathway dov00984
Class: Metabolism > Xenobiotics biodegradation and metabolism
